MapMan bin: Chromatin organisation > DNA methylation > RNA-independent DNA methylation > DNA chromomethylase (CMT)
Species: Solanum lycopersicum
Database: MapMan bin assignment (MapMan store resource 539)
Identifier: 12.5.2.4
Parent bin: Chromatin organisation > DNA methylation > RNA-independent DNA methylation

Genes assigned to this bin (3):
- Solyc01g006100
- CMT2 (DNA (cytosine-5)-methyltransferase CMT2)
- CMT4 (DNA (cytosine-5)-methyltransferase)
